EMBL GEMs Geodermatophilus pulveris DSM 46839: Nucleotide Salvage Pathway
Organism: Geodermatophilus pulveris DSM 46839
88 reactions and 55 genes.
The model file names no subsystems; reactions are grouped by the subsystem or pathway that their identifiers have in BiGG, VMH, KEGG or MetaCyc, so a group may be only a fragment of its pathway.

1. Adenosine deaminase (ADA), EC 3.5.4.4
   Adenosine + H+ + H2O -> Inosine + Ammonium  (cytosol)
   Genes: WP_089303808.1

2. Inosine hydrolase (INSH), EC 3.2.2.8
   H2O + Inosine -> Hypoxanthine + D-Ribose  (cytosol)
   Genes: WP_089305819.1

3. Hypoxanthine dehydrogenase (HXAND), EC 1.17.1.4
   H2O + Hypoxanthine + Nicotinamide adenine dinucleotide -> H+ + Nicotinamide adenine dinucleotide - reduced + Xanthine  (cytosol)
   Genes: WP_089305696.1 or WP_089306733.1

4. Purine-nucleoside phosphorylase (Xanthosine) (PUNP7), EC 2.4.2.1
   Phosphate + Xanthosine <-> Alpha-D-Ribose 1-phosphate + Xanthine  (cytosol)
   Genes: WP_089303823.1

5. Purine-nucleoside phosphorylase (Adenosine) (PUNP1), EC 2.4.2.1
   Adenosine + Phosphate <-> Adenine + Alpha-D-Ribose 1-phosphate  (cytosol)
   Genes: WP_089303823.1

6. Purine-nucleoside phosphorylase (Deoxyadenosine) (PUNP2), EC 2.4.2.1
   Deoxyadenosine + Phosphate <-> 2-Deoxy-D-ribose 1-phosphate + Adenine  (cytosol)
   Genes: WP_089303823.1

7. Purine-nucleoside phosphorylase (Deoxyguanosine) (PUNP4), EC 2.4.2.4
   Deoxyguanosine + Phosphate <-> 2-Deoxy-D-ribose 1-phosphate + Guanine  (cytosol)
   Genes: WP_089303823.1

8. Purine-nucleoside phosphorylase (Deoxyinosine) (PUNP6), EC 2.4.2.4
   Deoxyinosine + Phosphate <-> 2-Deoxy-D-ribose 1-phosphate + Hypoxanthine  (cytosol)
   Genes: WP_089303823.1

9. Thymidine phosphorylase (TMDPP), EC 2.4.2.4
   Phosphate + Thymidine <-> 2-Deoxy-D-ribose 1-phosphate + Thymine  (cytosol)
   Genes: WP_089303806.1

10. Hypoxanthine phosphoribosyltransferase (Hypoxanthine) (HXPRT), EC 2.4.2.8
   Hypoxanthine + 5-Phospho-alpha-D-ribose 1-diphosphate -> IMP + Diphosphate  (cytosol)
   Genes: WP_089306170.1

11. Purine-nucleoside phosphorylase (Inosine) (PUNP5), EC 2.4.2.15
   Inosine + Phosphate <-> Hypoxanthine + Alpha-D-Ribose 1-phosphate  (cytosol)
   Genes: WP_089303823.1

12. Purine-nucleoside phosphorylase (Guanosine) (PUNP3), EC 2.4.2.15
   Guanosine + Phosphate <-> Guanine + Alpha-D-Ribose 1-phosphate  (cytosol)
   Genes: WP_089303823.1

13. Guanine deaminase (GUAD), EC 3.5.4.3
   Guanine + H+ + H2O -> Ammonium + Xanthine  (cytosol)
   Genes: WP_089305388.1

14. Xanthine dehydrogenase (XAND), EC 1.17.1.4
   H2O + Nicotinamide adenine dinucleotide + Xanthine -> H+ + Nicotinamide adenine dinucleotide - reduced + Urate  (cytosol)
   Genes: WP_089305696.1 or WP_089306733.1

15. Xanthine phosphoribosyltransferase (XPPT), EC 2.4.2.8
   5-Phospho-alpha-D-ribose 1-diphosphate + Xanthine -> Diphosphate + Xanthosine 5'-phosphate  (cytosol)

16. Adenylate kinase (ADK1), EC 2.7.4.3
   AMP + ATP <-> 2 ADP  (cytosol)
   Genes: WP_089303740.1

17. Adentylate kinase (GTP) (ADK3), EC 2.7.4.4
   AMP + GTP <-> ADP + GDP  (cytosol)
   Genes: WP_089303740.1

18. Adenylate cyclase (ADNCYC), EC 4.6.1.1
   ATP -> CAMP + Diphosphate  (cytosol)
   Genes: WP_089303991.1 or WP_089305194.1 or WP_089307272.1

19. 3',5'-cyclic-nucleotide phosphodiesterase (PDE1), EC 3.1.4.53
   CAMP + H2O -> AMP + H+  (cytosol)
   Genes: WP_089307414.1

20. Adenosine kinase (ADNK1), EC 2.7.1.74
   Adenosine + ATP -> ADP + AMP + H+  (cytosol)
   Genes: WP_089303740.1 or WP_089305493.1

21. Ap4A synthetase (AP4AS), EC 2.7.7
   2 ATP + H+ -> P1,P4-Bis(5'-adenosyl) tetraphosphate + Diphosphate  (cytosol)
   Genes: WP_089306188.1

22. Ap4A hydrolase (AP4AH), EC 3.6.1.41
   P1,P4-Bis(5'-adenosyl) tetraphosphate + H2O -> 2 ADP + 2 H+  (cytosol)
   Genes: WP_089305725.1

23. ATP amine hydrolysis (spontaneous) (ATPHs), EC 3.5.4.18
   ATP + H+ + H2O -> ITP + Ammonium  (cytosol)
   Genes: none (spontaneous)

24. Adentylate kinase (ITP) (ADK4)
   AMP + ITP <-> ADP + IDP  (cytosol)
   Genes: WP_089303740.1

25. Nucleoside-triphosphatase (ITP) (NTP10), EC 3.6.1.5
   H2O + ITP -> H+ + IDP + Phosphate  (cytosol)
   Genes: WP_089303964.1

26. Nucleoside triphosphate pyrophosphorylase (itp) (NTPP9), EC 3.6.1.8
   H2O + ITP -> H+ + IMP + Diphosphate  (cytosol)
   Genes: WP_089305087.1

27. Cytosine deaminase (CSND), EC 3.5.4.1
   Cytosine + H+ + H2O -> Ammonium + Uracil  (cytosol)
   Genes: WP_089306057.1

28. Uracil phosphoribosyltransferase (UPPRT), EC 2.4.2.9
   5-Phospho-alpha-D-ribose 1-diphosphate + Uracil -> Diphosphate + UMP  (cytosol)
   Genes: WP_089303813.1 or WP_089305615.1

29. 5'-nucleotidase (UMP) (NTD2), EC 3.1.3.5
   H2O + UMP -> Phosphate + Uridine  (cytosol)
   Genes: WP_089304594.1

30. UMP kinase (UMPK), EC 2.7.4.4
   ATP + UMP <-> ADP + UDP  (cytosol)
   Genes: WP_089304241.1 or WP_089307492.1

31. Cytidine deaminase (CYTD), EC 3.5.4.5
   Cytidine + H+ + H2O -> Ammonium + Uridine  (cytosol)
   Genes: WP_089303805.1

32. Cytidylate kinase (CMP) (CYTK1), EC 2.7.4.25
   ATP + CMP <-> ADP + CDP  (cytosol)
   Genes: WP_089307492.1

33. Nucleoside-diphosphate kinase (ATP:CDP) (NDPK3), EC 2.7.4.6
   ATP + CDP <-> ADP + CTP  (cytosol)
   Genes: WP_089307061.1

34. Nucleoside-triphosphatase (CTP) (NTP5), EC 3.6.1.5
   CTP + H2O -> CDP + H+ + Phosphate  (cytosol)
   Genes: WP_089303964.1

35. Ribonucleoside-diphosphate reductase (CDP) (RNDR3), EC 1.17.4.1
   CDP + Reduced thioredoxin -> DCDP + H2O + Oxidized thioredoxin  (cytosol)
   Genes: WP_089304224.1 or WP_089306992.1

36. Cytidylate kinase (dCMP) (CYTK2), EC 2.7.4.25
   ATP + DCMP <-> ADP + DCDP  (cytosol)
   Genes: WP_089307492.1

37. Nucleoside-diphosphate kinase (ATP:dCDP) (NDPK7), EC 2.7.4.6
   ATP + DCDP <-> ADP + DCTP  (cytosol)
   Genes: WP_089307061.1

38. DCTP deaminase (DCTPD), EC 3.5.4.13
   DCTP + H+ + H2O -> DUTP + Ammonium  (cytosol)
   Genes: WP_089306841.1

39. DUTP diphosphatase (DUTPDP), EC 3.6.1.23
   DUTP + H2O -> DUMP + H+ + Diphosphate  (cytosol)
   Genes: WP_089306349.1 or WP_089306728.1

40. 5'-nucleotidase (dUMP) (NTD1), EC 3.1.3.89
   DUMP + H2O -> Deoxyuridine + Phosphate  (cytosol)
   Genes: WP_089304594.1

41. Deoxyuridine kinase (ATP:Deoxyuridine) (DURIK1), EC 2.7.1.21
   ATP + Deoxyuridine -> ADP + DUMP + H+  (cytosol)

42. Thymidylate synthase (TMDS), EC 2.1.1.45
   DUMP + 5,10-Methylenetetrahydrofolate -> 7,8-Dihydrofolate + DTMP  (cytosol)
   Genes: WP_089306747.1 or WP_089307054.1

43. DTMP kinase (DTMPK), EC 2.7.4.9
   ATP + DTMP <-> ADP + DTDP  (cytosol)
   Genes: WP_089306164.1

44. Nucleoside-diphosphate kinase (ATP:dTDP) (NDPK4), EC 2.7.4.6
   ATP + DTDP <-> ADP + DTTP  (cytosol)
   Genes: WP_089307061.1

45. Nucleoside triphosphate pyrophosphorylase (dttp) (NTPP7), EC 3.6.1.19
   DTTP + H2O -> DTMP + H+ + Diphosphate  (cytosol)
   Genes: WP_089306349.1

46. 5'-nucleotidase (dTMP) (NTD5), EC 3.1.3.89
   DTMP + H2O -> Phosphate + Thymidine  (cytosol)
   Genes: WP_089304594.1

47. Thymidine kinase (ATP:thymidine) (TMDK1), EC 2.7.1.21
   ATP + Thymidine -> ADP + DTMP + H+  (cytosol)

48. Nucleoside-diphosphate kinase (ATP:dUDP) (NDPK6), EC 2.7.4.6
   ATP + DUDP <-> ADP + DUTP  (cytosol)
   Genes: WP_089307061.1

49. Nucleoside triphosphate pyrophosphorylase (dctp) (NTPP3), EC 3.6.1.65
   DCTP + H2O -> DCMP + H+ + Diphosphate  (cytosol)
   Genes: WP_089303920.1 or WP_089305259.1 or WP_089305894.1 or WP_089306349.1

50. Nucleoside triphosphate pyrophosphorylase (ctp) (NTPP4), EC 3.6.1.8
   CTP + H2O -> CMP + H+ + Diphosphate  (cytosol)
   Genes: WP_089303920.1 or WP_089305259.1 or WP_089305894.1 or WP_089306349.1

51. Ribonucleoside-triphosphate reductase (CTP) (flavodoxin) (RNTR3c)
   CTP + Flavodoxin (reduced) - obsolete -> DCTP + H2O + Flavodoxin (oxidized) - obsolete  (cytosol)

52. Diguanylate cyclase (DGUNC)
   2 GTP -> 2 Diphosphate + Cyclic diguanosine monophosphate  (cytosol)
   Genes: WP_089304372.1 or WP_089304383.1 or WP_089304496.1 or WP_089304884.1 or WP_089305886.1 or WP_089306392.1 or WP_089306419.1 or WP_089306720.1 or WP_089306895.1 or WP_089307315.1

53. GTP diphosphohydrolase (GTPH1), EC 3.6.1.5
   GTP + 2 H2O -> GMP + 2 H+ + 2 Phosphate  (cytosol)
   Genes: WP_089305589.1

54. Guanylate kinase (GMP:ATP) (GK1), EC 2.7.4.8
   ATP + GMP <-> ADP + GDP  (cytosol)
   Genes: WP_089305623.1 or WP_089305639.1

55. GTP amine hydrolysis (spontaneous) (GTPHs)
   GTP + H+ + H2O -> Ammonium + XTP  (cytosol)
   Genes: none (spontaneous)

56. Nucleoside triphosphate pyrophosphorylase (xtp) (NTPP11), EC 3.6.1.66
   H2O + XTP -> H+ + Diphosphate + Xanthosine 5'-phosphate  (cytosol)
   Genes: WP_089305087.1

57. Linear diguanylate phosphodiesterase (LDGUNPD)
   H2O + 5-Phosphoguanylyl(3->5)guanosine -> 2 GMP + H+  (cytosol)

58. Nucleoside-diphosphate kinase (ATP:GDP) (NDPK1), EC 2.7.4.6
   ATP + GDP <-> ADP + GTP  (cytosol)
   Genes: WP_089307061.1

59. Nucleoside-diphosphate kinase (ATP:UDP) (NDPK2), EC 2.7.4.6
   ATP + UDP <-> ADP + UTP  (cytosol)
   Genes: WP_089307061.1

60. Nucleoside triphosphate pyrophosphorylase (utp) (NTPP8), EC 3.6.1.8
   H2O + UTP -> H+ + Diphosphate + UMP  (cytosol)
   Genes: WP_089306349.1

61. Nicotinate-nucleotide adenylyltransferase (NNATr), EC 2.7.7.18
   ATP + H+ + Nicotinate D-ribonucleotide <-> Deamino-NAD+ + Diphosphate  (cytosol)
   Genes: WP_089307089.1

62. 5'-nucleotidase (XMP) (NTD10pp), EC 3.1.3.5
   H2O + Xanthosine 5'-phosphate -> Phosphate + Xanthosine  (periplasm)
   Genes: WP_089305328.1

63. 5'-nucleotidase (IMP) (NTD11pp), EC 3.1.3.5
   H2O + IMP -> Inosine + Phosphate  (periplasm)
   Genes: WP_089305328.1

64. 5'-nucleotidase (UMP) (NTD2pp), EC 3.1.3.5
   H2O + UMP -> Phosphate + Uridine  (periplasm)
   Genes: WP_089305328.1

65. 5'-nucleotidase (dCMP) (NTD3pp), EC 3.1.3.89
   DCMP + H2O -> Deoxycytidine + Phosphate  (periplasm)
   Genes: WP_089305328.1

66. 5'-nucleotidase (CMP) (NTD4pp), EC 3.1.3.91
   CMP + H2O -> Cytidine + Phosphate  (periplasm)
   Genes: WP_089305328.1

67. 5'-nucleotidase (dTMP) (NTD5pp), EC 3.1.3.89
   DTMP + H2O -> Phosphate + Thymidine  (periplasm)
   Genes: WP_089305328.1

68. 5'-nucleotidase (dAMP) (NTD6pp), EC 3.1.3.89
   DAMP + H2O -> Deoxyadenosine + Phosphate  (periplasm)
   Genes: WP_089305328.1

69. 5'-nucleotidase (AMP) (NTD7pp), EC 3.1.3.5
   AMP + H2O -> Adenosine + Phosphate  (periplasm)
   Genes: WP_089305328.1

70. 5'-nucleotidase (dGMP) (NTD8pp), EC 3.1.3.89
   DGMP + H2O -> Deoxyguanosine + Phosphate  (periplasm)
   Genes: WP_089305328.1

71. 5'-nucleotidase (GMP) (NTD9pp), EC 3.1.3.5
   GMP + H2O -> Guanosine + Phosphate  (periplasm)
   Genes: WP_089305328.1

72. Nucleoside-triphosphatase (GTP) (NTP3), EC 3.6.5.6
   GTP + H2O -> GDP + H+ + Phosphate  (cytosol)
   Genes: WP_089303964.1

73. Nucleoside triphosphate pyrophosphorylase (gtp) (NTPP2), EC 3.6.1.8
   GTP + H2O -> GMP + H+ + Diphosphate  (cytosol)
   Genes: WP_089303920.1 or WP_089306349.1 or WP_089307392.1

74. Nucleoside triphosphate pyrophosphorylase (atp) (NTPP6), EC 3.6.1.8
   ATP + H2O -> AMP + H+ + Diphosphate  (cytosol)
   Genes: WP_089306349.1

75. Ribonucleoside-diphosphate reductase (ADP) (RNDR1), EC 1.17.4.1
   ADP + Reduced thioredoxin -> DADP + H2O + Oxidized thioredoxin  (cytosol)
   Genes: WP_089304224.1 or WP_089306992.1

76. Deoxyadenylate kinase (DADK), EC 2.7.4.3
   ATP + DAMP <-> ADP + DADP  (cytosol)
   Genes: WP_089303740.1 or WP_089305895.1

77. Nucleoside-diphosphate kinase (ATP:dADP) (NDPK8), EC 2.7.4.6
   ATP + DADP <-> ADP + DATP  (cytosol)
   Genes: WP_089307061.1

78. DATP amine hydrolysis (spontaneous) (DATPHs)
   DATP + H+ + H2O -> DITP + Ammonium  (cytosol)
   Genes: none (spontaneous)

79. Nucleoside triphosphate pyrophosphorylase (ditp) (NTPP10), EC 3.6.1.66
   DITP + H2O -> DIMP + H+ + Diphosphate  (cytosol)
   Genes: WP_089305087.1

80. 5'-nucleotidase (dIMP) (NTD12)
   DIMP + H2O -> Deoxyinosine + Phosphate  (cytosol)

81. Nucleoside triphosphate pyrophosphorylase (datp) (NTPP5), EC 3.6.1.19
   DATP + H2O -> DAMP + H+ + Diphosphate  (cytosol)
   Genes: WP_089306349.1

82. Ribonucleoside-diphosphate reductase (GDP) (RNDR2), EC 1.17.4.1
   GDP + Reduced thioredoxin -> DGDP + H2O + Oxidized thioredoxin  (cytosol)
   Genes: WP_089304224.1 or WP_089306992.1

83. Deoxyguanylate kinase (dGMP:ATP) (DGK1), EC 2.7.4.8
   ATP + DGMP <-> ADP + DGDP  (cytosol)
   Genes: WP_089305623.1 or WP_089305639.1

84. Nucleoside-diphosphate kinase (ATP:dGDP) (NDPK5), EC 2.7.4.6
   ATP + DGDP <-> ADP + DGTP  (cytosol)
   Genes: WP_089307061.1

85. Nucleoside triphosphate pyrophosphorylase (dgtp) (NTPP1), EC 3.6.1.19
   DGTP + H2O -> DGMP + H+ + Diphosphate  (cytosol)
   Genes: WP_089303920.1 or WP_089306349.1 or WP_089307392.1

86. Nucleoside triphosphate tripolyhydrolase (NTPTP1), EC 3.1.5.1
   DGTP + H2O -> Deoxyguanosine + Inorganic triphosphate  (cytosol)
   Genes: WP_089304354.1

87. Ribonucleoside-diphosphate reductase (UDP) (RNDR4), EC 1.17.4.1
   Reduced thioredoxin + UDP -> DUDP + H2O + Oxidized thioredoxin  (cytosol)
   Genes: WP_089304224.1 or WP_089306992.1

88. Xanthosine hydrolase (XTSNH), EC 3.2.2.1
   H2O + Xanthosine -> D-Ribose + Xanthine  (cytosol)
   Genes: WP_089305819.1